# RNA processing > RNA modification > rRNA/tRNA methylation > C/D small nucleolar ribonucleoprotein (snoRNP) rRNA methylation complex > Nop58 snoRNP scaffold component

Organism: Arabidopsis thaliana
Source: MapMan bin assignment (Mercator4 X4, Ensembl Plants 39)

Genes assigned to this bin (2):
- AT5G27140 (NOP56-like pre RNA processing ribonucleoprotein)
- AT3G05060 (NOP56-like pre RNA processing ribonucleoprotein)

Identifier: 16.7.7.5.3
Parent bin: RNA processing > RNA modification > rRNA/tRNA methylation > C/D small nucleolar ribonucleoprotein (snoRNP) rRNA methylation complex
